MapMan bin: Secondary metabolism > phenolics > p-coumaroyl-CoA biosynthesis > phenylalanine ammonia lyase activity > substrate adaptor of regulatory SCF ubiquitin ligase (SAGL1)
Species: Pisum sativum
Database: MapMan bin assignment (PLAZA 5.0)
Identifier: 9.2.1.1.3
Parent bin: Secondary metabolism > phenolics > p-coumaroyl-CoA biosynthesis > phenylalanine ammonia lyase activity

Genes assigned to this bin (2):
- Psat4g039480
- Psat7g073680
